# Nicotinate and nicotinamide metabolism - Pygoscelis adeliae (Adelie penguin)
KEGG pathway padl00760
Organism: Pygoscelis adeliae (Adelie penguin) (Eukaryotes > Animals > Birds > other Neoaves)
Derived from the reference map by orthology, which does not show that the pathway is active here.
Only part of this genome's gene assignments is listed here.
Class: Metabolism > Metabolism of cofactors and vitamins

## Reactions
- Nicotinate D-ribonucleotide <=> Deamino-NAD+. ATP + Nicotinate D-ribonucleotide <=> Diphosphate + Deamino-NAD+ (R03005, EC 2.7.7.1, 2.7.7.18). Catalysed by nicotinamide mononucleotide adenylyltransferase: NMNAT2 (103917510), NMNAT3 (103917842), NMNAT1 (103917972).
- Deamino-NAD+ => NAD+. ATP + Deamino-NAD+ + L-Glutamine + H2O <=> AMP + Diphosphate + NAD+ + L-Glutamate (R00257, EC 6.3.5.1). Catalysed by NAD+ synthase (glutamine-hydrolysing): NADSYN1 (103925817).
- Nicotinate D-ribonucleotide <=> Nicotinate. Nicotinate D-ribonucleotide + Diphosphate + ADP + Orthophosphate <=> Nicotinate + 5-Phospho-alpha-D-ribose 1-diphosphate + ATP + H2O + H+ (R01724, EC 6.3.4.21). Catalysed by nicotinate phosphoribosyltransferase: NAPRT (103926002).
- Nicotinate D-ribonucleotide => Nicotinate D-ribonucleoside. Nicotinate D-ribonucleotide + H2O <=> Nicotinate D-ribonucleoside + Orthophosphate (R03346, EC 3.1.3.5). Catalysed by 5'-nucleotidase: 103915536, NT5C (103916768), NT5M (103918794), NT5C2 (103920658), 103920686, NT5C1A (103923773); 5'-nucleotidase: NT5E (103924575).
- Nicotinate D-ribonucleoside <=> Nicotinate. Nicotinate D-ribonucleoside + Orthophosphate <=> Nicotinate + alpha-D-Ribose 1-phosphate + H+ (R02295, EC 2.4.2.1). Catalysed by purine-nucleoside phosphorylase: PNP (103922273).
- Nicotinate D-ribonucleoside => Nicotinate D-ribonucleotide. Nicotinate D-ribonucleotide + ADP <=> Nicotinate D-ribonucleoside + ATP (R03347, EC 2.7.1.173). Catalysed by nicotinamide/nicotinate riboside kinase: NMRK2 (103916333), NMRK1 (103920371), 103922785.
- Deamino-NAD+ => Nicotinate D-ribonucleotide. Deamino-NAD+ + H2O <=> AMP + Nicotinate D-ribonucleotide (R03004, EC 3.6.1.22, 3.6.1.9). Catalysed by ectonucleotide pyrophosphatase/phosphodiesterase family member 1/3: ENPP1 (103912687), ENPP3 (103912734); NAD+ diphosphatase: NUDT13 (103918459), NUDT12 (103920858).
- NAD+ => Nicotinamide. NAD+ + H2O <=> Nicotinamide + ADP-ribose (R00102, EC 3.2.2.6). Catalysed by ADP-ribosyl cyclase 1: CD38 (103916996); ADP-ribosyl cyclase 2: BST1 (103916997); NAD(+) hydrolase SARM1: SARM1 (103925574).
- Nicotinamide => 1-Methylnicotinamide. S-Adenosyl-L-methionine + Nicotinamide + H+ <=> S-Adenosyl-L-homocysteine + 1-Methylnicotinamide (R01269, EC 2.1.1.1). Catalysed by nicotinamide N-methyltransferase: NNMT (103916557).
- 1-Methylnicotinamide => N1-Methyl-4-pyridone-5-carboxamide. 1-Methylnicotinamide + Oxygen + H2O <=> N1-Methyl-4-pyridone-5-carboxamide + Hydrogen peroxide + H+ (R04085, EC 1.2.3.1). Catalysed by aldehyde oxidase: AOX1 (103923316).
- 1-Methylnicotinamide => N1-Methyl-2-pyridone-5-carboxamide. 1-Methylnicotinamide + Oxygen + H2O <=> N1-Methyl-2-pyridone-5-carboxamide + Hydrogen peroxide + H+ (R08408, EC 1.2.3.1). Catalysed by aldehyde oxidase: AOX1.
- NAD+ => Nicotinamide D-ribonucleotide. NAD+ + H2O <=> AMP + Nicotinamide D-ribonucleotide (R00103, EC 3.6.1.22, 3.6.1.9). Catalysed by ectonucleotide pyrophosphatase/phosphodiesterase family member 1/3: ENPP1, ENPP3; NAD+ diphosphatase: NUDT13, NUDT12.
- Nicotinamide D-ribonucleotide <=> NAD+. ATP + Nicotinamide D-ribonucleotide <=> Diphosphate + NAD+ (R00137, EC 2.7.7.1, 2.7.7.18). Catalysed by nicotinamide mononucleotide adenylyltransferase: NMNAT2, NMNAT3, NMNAT1.
- NAD+ => NADP+. ATP + NAD+ <=> ADP + NADP+ (R00104, EC 2.7.1.23). Catalysed by NAD+ kinase: NADK (103917928), NADK2 (103921469).
- NADP+ => Nicotinamide. NADP+ + Nicotinate <=> Nicotinamide + Nicotinic acid adenine dinucleotide phosphate (R00119, EC 2.4.99.20). Catalysed by ADP-ribosyl cyclase 1: CD38; ADP-ribosyl cyclase 2: BST1.
- NAD+ => Nicotinamide. NAD+ + Histone N6-acetyl-L-lysine + H2O <=> Nicotinamide + Histone-L-lysine + O-Acetyl-ADP-ribose + H+ (R10633, EC 2.3.1.286). Catalysed by NAD-dependent protein deacetylase sirtuin 1: SIRT1 (103918614); NAD-dependent protein deacetylase sirtuin 3: SIRT3 (103925062); NAD-dependent protein deacetylase/lipoamidase sirtuin 4: SIRT4 (103922636); NAD-dependent protein deacetylase sirtuin 5: SIRT5 (103919047); NAD-dependent protein deacetylase sirtuin 6: SIRT6 (103916494); NAD-dependent protein deacetylase sirtuin 7: SIRT7 (103917462).
- NAD+ => Nicotinamide. NAD+ + Protein N6-acetyl-L-lysine + H2O <=> Nicotinamide + Protein lysine + O-Acetyl-ADP-ribose + H+ (R10634, EC 2.3.1.286). Catalysed by NAD-dependent protein deacetylase sirtuin 1: SIRT1; NAD-dependent protein deacetylase sirtuin 3: SIRT3; NAD-dependent protein deacetylase/lipoamidase sirtuin 4: SIRT4; NAD-dependent protein deacetylase sirtuin 5: SIRT5; NAD-dependent protein deacetylase sirtuin 6: SIRT6; NAD-dependent protein deacetylase sirtuin 7: SIRT7.
- NAD+ <=> NADP+. NADPH + NAD+ + H+ <=> NADP+ + NADH + H+ (R13176, EC 7.1.1.1). Catalysed by proton-translocating NAD(P)+ transhydrogenase: NNT (103917406).
- Nicotinamide D-ribonucleotide <=> Nicotinamide. Nicotinamide D-ribonucleotide + Diphosphate <=> Nicotinamide + 5-Phospho-alpha-D-ribose 1-diphosphate (R01271, EC 2.4.2.12). Catalysed by nicotinamide phosphoribosyltransferase: NAMPT (103920609).
- Nicotinamide D-ribonucleotide => Nicotinamide-beta-riboside. Nicotinamide D-ribonucleotide + H2O <=> Nicotinamide-beta-riboside + Orthophosphate (R02323, EC 3.1.3.5). Catalysed by 5'-nucleotidase: 103915536, NT5C, NT5M, NT5C2, 103920686, NT5C1A; 5'-nucleotidase: NT5E.
- Nicotinamide-beta-riboside <=> Nicotinamide. Nicotinamide-beta-riboside + Orthophosphate <=> Nicotinamide + alpha-D-Ribose 1-phosphate (R02294, EC 2.4.2.1). Catalysed by purine-nucleoside phosphorylase: PNP.
- Nicotinamide-beta-riboside => Nicotinamide D-ribonucleotide. ATP + Nicotinamide-beta-riboside <=> ADP + Nicotinamide D-ribonucleotide (R02324, EC 2.7.1.22). Catalysed by nicotinamide/nicotinate riboside kinase: NMRK2, NMRK1, 103922785.
